A KEGG organism pathway
Organism: Arthrobacter sp. PAMC25564 (Prokaryotes > Bacteria > Actinomycetota > Arthrobacter)
Genes are placed on KEGG's reference pathway by orthology. The organism may not use every step.

[Reactions]
* 2-Hydroxy-7-methoxy-5-methyl-1-naphthoate => 2-Hydroxy-7-methoxy-5-methyl-1-naphthoyl-CoA. ATP + 2-Hydroxy-7-methoxy-5-methyl-1-naphthoate + CoA <=> AMP + Diphosphate + 2-Hydroxy-7-methoxy-5-methyl-1-naphthoyl-CoA (R10771, EC 6.2.1.43). Catalysed by 2-hydroxy-7-methoxy-5-methyl-1-naphthoate---CoA ligase: E5206_14865.
* (S)-beta-Tyrosyl-[pcp] => (S)-3-Chloro-beta-tyrosyl-[pcp]. (S)-beta-Tyrosyl-[pcp] + FADH2 + Cl- + Oxygen + H+ <=> (S)-3-Chloro-beta-tyrosyl-[pcp] + FAD + 2 H2O (R11368, EC 1.14.19.-). Catalysed by flavin reductase: E5206_09075.
* (R)-2-Aza-beta-tyrosyl-[pcp] => (R)-2-Aza-3-chloro-beta-tyrosyl-[pcp]. (R)-2-Aza-beta-tyrosyl-[pcp] + FADH2 + Cl- + Oxygen + H+ <=> (R)-2-Aza-3-chloro-beta-tyrosyl-[pcp] + FAD + 2 H2O (R11393, EC 1.14.19.-). Catalysed by flavin reductase: E5206_09075.

Name of this pathway: Biosynthesis of enediyne antibiotics - Arthrobacter sp. PAMC25564
KEGG pathway artp01059
Class: Metabolism > Metabolism of terpenoids and polyketides
